Nitrogen metabolism - Leptospira mgodei
KEGG pathway lmgo00910
Organism: Leptospira mgodei (Prokaryotes > Bacteria > Spirochaetota > Leptospira)
Derived from the reference map by orthology, which does not show that the pathway is active here.
Only part of this genome's gene assignments is listed here.
Class: Metabolism > Energy metabolism

Denitrification, nitrate => nitrogen (module M00529, partly present)
1. Nitrate <=> Nitrite. Reaction R00798.
2. Nitrite => Nitric oxide. Nitric oxide + H2O + Ferricytochrome c <=> Nitrite + Ferrocytochrome c + H+ (R00783, EC 1.7.2.1). Catalysed by nitrite reductase (NO-forming): nirK (AB3N62_05115). Alternatively: Nitric oxide + H2O + Oxidized azurin <=> Nitrite + Reduced azurin + H+ (R00785, EC 1.7.2.1). Catalysed by nitrite reductase (NO-forming): nirK.
3. Nitric oxide => Nitrous oxide. Reaction R00294.
4. Nitrous oxide => Nitrogen. Nitrogen + 2 Ferricytochrome c + H2O <=> Nitrous oxide + 2 Ferrocytochrome c + 2 H+ (R02804, EC 1.7.2.4). Catalysed by nitrous-oxide reductase: nosZ (AB3N62_01820).

Further reactions
- Nitrite => Ammonia. Ammonia + 3 NAD+ + 2 H2O <=> Nitrite + 3 NADH + 3 H+ (R00787, EC 1.7.1.15). Catalysed by nitrite reductase (NADH) large subunit: nirB (AB3N62_14150); nitrite reductase (NADH) small subunit: nirD (AB3N62_14155).
- Ammonia => L-Glutamine. ATP + L-Glutamate + Ammonia <=> ADP + Orthophosphate + L-Glutamine (R00253, EC 6.3.1.2). Catalysed by glutamine synthetase: glnA (AB3N62_06835).
- L-Glutamate <=> Ammonia. L-Glutamate + NADP+ + H2O <=> 2-Oxoglutarate + Ammonia + NADPH + H+ (R00248, EC 1.4.1.13). Catalysed by glutamate synthase (NADPH) large chain: gltB (AB3N62_17810).
- L-Glutamine => L-Glutamate. 2 L-Glutamate + NADP+ <=> L-Glutamine + 2-Oxoglutarate + NADPH + H+ (R00114, EC 1.4.1.13). Catalysed by glutamate synthase (NADPH) large chain: gltB.
